Solanum_lycopersicum_SEED_model (samseaver/Plant_Metabolomics_Chapter): Terpenoid backbone biosynthesis
Organism: Solanum lycopersicum
24 reactions and 20 genes.
The model file names no subsystems; reactions are grouped by the subsystem or pathway that their identifiers have in BiGG, VMH, KEGG or MetaCyc, so a group may be only a fragment of its pathway.

1. Isopentenyl-diphosphate delta3-delta2-isomerase, EC 5.3.3.2
   Isopentenyldiphosphate ⇌ DMAPP  (mitochondria_0)
   Genes: Solyc05g055760.2.1 or Solyc04g056390.2.1

2. Dimethylallyl-diphosphate:isopentenyl-diphosphate, EC 2.5.1.1
   Isopentenyldiphosphate + DMAPP → PPi + H+ + Geranyldiphosphate  (mitochondria_0)
   Genes: Solyc08g023470.2.1 or Solyc12g015860.1.1

3. trans trans Farnesyl diphosphate isopentenyl diphosphate farnesyltranstransferase m0, EC 2.5.1.29
   Isopentenyldiphosphate + Farnesyldiphosphate → PPi + H+ + Geranylgeranyl diphosphate  (mitochondria_0)
   Genes: (Solyc04g079960.1.1 or Solyc09g008920.2.1 or Solyc02g085700.1.1) or (Solyc04g079960.1.1 or Solyc02g085700.1.1) or (Solyc08g023470.2.1 or Solyc07g061990.2.1)

4. trans trans Farnesyl diphosphate isopentenyl diphosphate farnesyltranstransferase r0, EC 2.5.1.29
   Isopentenyldiphosphate + Farnesyldiphosphate → PPi + H+ + Geranylgeranyl diphosphate  (endoplasmic_Reticulum_0)
   Genes: (Solyc04g079960.1.1 or Solyc09g008920.2.1 or Solyc02g085700.1.1) or (Solyc04g079960.1.1 or Solyc02g085700.1.1) or (Solyc08g023470.2.1 or Solyc07g061990.2.1)

5. Mevalonate NADP plus oxidoreductase CoA acylating, EC 1.1.1.34
   2 NADPH + 2 H+ + HMG-CoA → 2 NADP + CoA + Mevalonic acid  (cytosol_0)
   Genes: Solyc02g082260.2.1 or Solyc02g038740.2.1

6. ATP:(R)-mevalonate 5-phosphotransferase, EC 2.7.1.36
   ATP + Mevalonic acid → ADP + H+ + 5-phosphomevalonate  (cytosol_0)
   Genes: Solyc01g098840.2.1

7. ATP:(R)-5-phosphomevalonate phosphotransferase, EC 2.7.4.2
   ATP + H+ + 5-phosphomevalonate ⇌ ADP + 5-diphosphomevalonate  (cytosol_0)
   Genes: Solyc08g076140.2.1 or Solyc06g066310.2.1

8. ATP R 5 diphosphomevalonate carboxy lyase adding ATP isopentenyl diphosphate forming, EC 4.1.1.33
   ATP + 5-diphosphomevalonate → ADP + Phosphate + CO2 + Isopentenyldiphosphate  (cytosol_0)
   Genes: Solyc04g009650.2.1 or Solyc11g007020.1.1

9. Isopentenyl-diphosphate delta3-delta2-isomerase, EC 5.3.3.2
   Isopentenyldiphosphate ⇌ DMAPP  (cytosol_0)
   Genes: Solyc05g055760.2.1 or Solyc04g056390.2.1

10. Dimethylallyl-diphosphate:isopentenyl-diphosphate, EC 2.5.1.1
   Isopentenyldiphosphate + DMAPP → PPi + H+ + Geranyldiphosphate  (cytosol_0)
   Genes: Solyc08g023470.2.1 or Solyc12g015860.1.1

11. Geranyl-diphosphate:isopentenyl-diphosphate geranyltrans-transferase, EC 2.5.1.10
   Isopentenyldiphosphate + Geranyldiphosphate → PPi + H+ + Farnesyldiphosphate  (cytosol_0)
   Genes: Solyc12g015860.1.1

12. Mevalonate NADP plus oxidoreductase CoA acylating r0, EC 1.1.1.34
   2 NADPH + 2 H+ + HMG-CoA → 2 NADP + CoA + Mevalonic acid  (endoplasmic_Reticulum_0)
   Genes: Solyc02g082260.2.1 or Solyc02g038740.2.1

13. ATP:(R)-5-phosphomevalonate phosphotransferase, EC 2.7.4.2
   ATP + H+ + 5-phosphomevalonate ⇌ ADP + 5-diphosphomevalonate  (peroxisome_0)
   Genes: Solyc08g076140.2.1 or Solyc06g066310.2.1

14. ATP R 5 diphosphomevalonate carboxy lyase adding ATP isopentenyl diphosphate forming x0, EC 4.1.1.33
   ATP + 5-diphosphomevalonate → ADP + Phosphate + CO2 + Isopentenyldiphosphate  (peroxisome_0)
   Genes: Solyc04g009650.2.1 or Solyc11g007020.1.1

15. CTP: 2-C-Methyl-D-erythritol 4-phosphate cytidylyltransferase, EC 2.7.7.60
   CTP + 2-C-methyl-D-erythritol4-phosphate ⇌ PPi + 4--cytidine5-diphospho-2-C-methyl-D-erythritol  (stroma_0)
   Genes: Solyc01g102820.2.1

16. ATP 4 Cytidine 5 diphospho 2 C methyl D erythritol 2 phosphotransferase d0, EC 2.7.1.148
   ATP + 4--cytidine5-diphospho-2-C-methyl-D-erythritol → ADP + H+ + 2-phospho-4--cytidine5-diphospho-2-C-methyl-D-erythritol  (stroma_0)
   Genes: Solyc01g009010.2.1

17. 2 Phospho 4 cytidine 5 diphospho 2 C methyl D erythritol CMP lyase cyclizing d0, EC 4.6.1.12
   2-phospho-4--cytidine5-diphospho-2-C-methyl-D-erythritol → CMP + 2-C-methyl-D-erythritol2-4-cyclodiphosphate  (stroma_0)
   Genes: Solyc08g081570.2.1

18. 1-Deoxy-D-xylulose-5-phosphate isomeroreductase, EC 1.1.1.267
   NADP + 2-C-methyl-D-erythritol4-phosphate ⇌ NADPH + H+ + 1-deoxy-D-xylulose5-phosphate  (stroma_0)
   Genes: Solyc03g114340.2.1

19. Isopentenyl-diphosphate delta3-delta2-isomerase, EC 5.3.3.2
   Isopentenyldiphosphate ⇌ DMAPP  (stroma_0)
   Genes: Solyc05g055760.2.1 or Solyc04g056390.2.1

20. 1-hydroxy-2-methyl-2-(E)-butenyl 4-diphosphate reductase (dmpp), EC 1.17.1.2
   H2O + NAD + DMAPP → NADH + H+ + 1-Hydroxy-2-methyl-2-butenyl 4-diphosphate  (stroma_0)
   Genes: Solyc01g109300.2.1

21. isopentenyl-diphosphate:NAD(P)+ oxidoreductase, EC 1.17.1.2
   NADPH + H+ + 1-Hydroxy-2-methyl-2-butenyl 4-diphosphate → H2O + NADP + Isopentenyldiphosphate  (stroma_0)
   Genes: Solyc01g109300.2.1

22. trans trans Farnesyl diphosphate isopentenyl diphosphate farnesyltranstransferase d0, EC 2.5.1.29
   Isopentenyldiphosphate + Farnesyldiphosphate → PPi + H+ + Geranylgeranyl diphosphate  (stroma_0)
   Genes: (Solyc04g079960.1.1 or Solyc09g008920.2.1 or Solyc02g085700.1.1) or (Solyc04g079960.1.1 or Solyc02g085700.1.1) or (Solyc08g023470.2.1 or Solyc07g061990.2.1)

23. isopentenyl diphosphate NAD plus oxidoreductase d0, EC 1.17.1.2
   H2O + NAD + Isopentenyldiphosphate → NADH + H+ + 1-Hydroxy-2-methyl-2-butenyl 4-diphosphate  (stroma_0)
   Genes: Solyc01g109300.2.1

24. dimethyallyl diphosphate:NADP+ oxidoreductase, EC 1.17.1.2
   NADPH + H+ + 1-Hydroxy-2-methyl-2-butenyl 4-diphosphate → H2O + NADP + DMAPP  (stroma_0)
   Genes: Solyc01g109300.2.1